Isopentenyl diphosphate biosynthesis via mevalonate pathway in Meleagris gallopavo

Class: Isoprenoid biosynthesis. Proteins placed by automatic annotation (unreviewed entries).

Sub-pathway: isopentenyl diphosphate from (R)-mevalonate
Step 1 of 3: mevalonate kinase (EC 2.7.1.36). Genes: MVK (G1N3M0)
  (R)-mevalonate + ATP = (R)-5-phosphomevalonate + ADP + H(+) [RHEA:17065]

Not placed at a step:
Other members. Genes: PMVK (A0A803YEV2)
